Oxidoreductases: acting on the CH-OH group of donors (EC 1.1) in the metabolic network rhea_METJA of Methanocaldococcus jannaschii (strain ATCC 43067 / DSM 2661 / JAL-1 / JCM 10045 / NBRC 100440) (Methanococcus jannaschii)

- histidinol dehydrogenase: L-histidine + 2 NADH + 3 H(+) <=> L-histidinol + 2 NAD(+) + H2O [generic compartment 1]. Genes: hisD. EC 1.1.1.23
- homoserine dehydrogenase: NADP(+) + L-homoserine <=> NADPH + H(+) + L-aspartate 4-semialdehyde [generic compartment 1]. Genes: MJ_RS08535. EC 1.1.1.3
- homoserine dehydrogenase: NADH + H(+) + L-aspartate 4-semialdehyde <=> NAD(+) + L-homoserine [generic compartment 1]. Genes: MJ_RS08535. EC 1.1.1.3
- phosphoglycerate dehydrogenase: NADH + H(+) + 3-phosphooxypyruvate <=> NAD(+) + (2R)-3-phosphoglycerate [generic compartment 1]. Genes: serA. EC 1.1.1.95
- shikimate dehydrogenase (NADP(+)): NADP(+) + shikimate <=> NADPH + H(+) + 3-dehydroshikimate [generic compartment 1]. Genes: aroE. EC 1.1.1.25
- 3-isopropylmalate dehydrogenase: NADH + CO2 + 2-oxobutanoate <=> NAD(+) + (2R,3S)-3-methylmalate [generic compartment 1]. Genes: leuB. EC 1.1.1.85, 1.1.1.n5
- homoisocitrate dehydrogenase: NADH + CO2 + 2-oxoadipate <=> NAD(+) + (2R,3S)-homoisocitrate [generic compartment 1]. Genes: aksF. EC 1.1.1.87
- sn-glycerol-1-phosphate dehydrogenase: NADP(+) + sn-glycerol 1-phosphate <=> NADPH + H(+) + dihydroxyacetone phosphate [generic compartment 1]. Genes: MJ_RS03805. EC 1.1.1.261
- 2-oxoheptanedioate + NADH + CO2 <=> NAD(+) + (2R,3S)-iso(homo)2citrate [generic compartment 1]. Genes: aksF. EC 1.1.1, 1.1.1.-
- 2,5-diamino-6-(ribosylamino)-4(3H)-pyrimidinone 5'-phosphate reductase: 2,5-diamino-6-(1-D-ribitylamino)pyrimidin-4(3H)-one 5'-phosphate + NAD(+) <=> 2,5-diamino-6-hydroxy-4-(5-phosphoribosylamino)-pyrimidine + NADH + H(+) [generic compartment 1]. Genes: MJ_RS03535. EC 1.1.1.302
- 2,5-diamino-6-(ribosylamino)-4(3H)-pyrimidinone 5'-phosphate reductase: 2,5-diamino-6-(1-D-ribitylamino)pyrimidin-4(3H)-one 5'-phosphate + NADP(+) <=> 2,5-diamino-6-hydroxy-4-(5-phosphoribosylamino)-pyrimidine + NADPH + H(+) [generic compartment 1]. Genes: MJ_RS03535. EC 1.1.1.302
- 3-isopropylmalate dehydrogenase: NADH + CO2 + 4-methyl-2-oxopentanoate <=> NAD(+) + (2R,3S)-3-isopropylmalate [generic compartment 1]. Genes: leuB. EC 1.1.1.85
- hydroxymethylglutaryl-CoA reductase (NADPH): (3S)-3-hydroxy-3-methylglutaryl-CoA + 2 NADPH + 2 H(+) <=> CoA + (R)-mevalonate + 2 NADP(+) [generic compartment 1]. Genes: hmgA. EC 1.1.1.34
- ketol-acid reductoisomerase (NADP(+)): (2R,3R)-2,3-dihydroxy-3-methylpentanoate + NADP(+) <=> NADPH + H(+) + (S)-2-ethyl-2-hydroxy-3-oxobutanoate [generic compartment 1]. Genes: ilvC. EC 1.1.1.86
- NADH + CO2 + 2-oxosuberate <=> NAD(+) + (2R,3S)-iso(homo)3citrate [generic compartment 1]. Genes: aksF. EC 1.1.1, 1.1.1.-
- NADH + a 2-oxocarboxylate <=> NAD(+) + a (2S)-2-hydroxycarboxylate [generic compartment 1]. Genes: comC or mdhB. EC 1.1.1.337, 1.1.1.375
- L-2-hydroxycarboxylate dehydrogenase [NAD(P)(+)]: NADP(+) + a (2S)-2-hydroxycarboxylate <=> NADPH + a 2-oxocarboxylate [generic compartment 1]. Genes: mdhB. EC 1.1.1.375
- ketol-acid reductoisomerase (NADP(+)): (2S)-2-acetolactate + NADPH + H(+) <=> NADP(+) + (2R)-2,3-dihydroxy-3-methylbutanoate [generic compartment 1]. Genes: ilvC. EC 1.1.1.86
- IMP dehydrogenase: IMP + NAD(+) + H2O <=> XMP + NADH + H(+) [generic compartment 1]. Genes: guaB. EC 1.1.1.205
- D-malate dehydrogenase (decarboxylating): NADH + CO2 + pyruvate <=> (R)-malate + NAD(+) [generic compartment 1]. Genes: leuB. EC 1.1.1.83
- UDP-N-acetyl-D-mannosamine dehydrogenase: UDP-N-acetyl-alpha-D-mannosaminouronate + 2 NADH + 3 H(+) <=> UDP-N-acetyl-alpha-D-mannosamine + 2 NAD(+) + H2O [generic compartment 1]. Genes: MJ_RS02260. EC 1.1.1.336
- sn-glycerol-1-phosphate dehydrogenase: NADH + H(+) + dihydroxyacetone phosphate <=> NAD(+) + sn-glycerol 1-phosphate [generic compartment 1]. Genes: MJ_RS03805. EC 1.1.1.261
